# Solute transport > carrier-mediated transport > MFS-type transporter superfamily > SP-type sugar transporter activities > monosaccharide transporter *(AZT1/2/3)

Organism: Solanum tuberosum
Source: MapMan bin assignment (Mercator4 v7, UniTato)

Genes assigned to this bin (5):
Soltu.DM.01G051920, Soltu.DM.01G051930, Soltu.DM.02G022370, Soltu.DM.03G003220, Soltu.DM.04G037920

Identifier: 24.2.2.1.4
Parent bin: Solute transport > carrier-mediated transport > MFS-type transporter superfamily > SP-type sugar transporter activities
